Organism: Cetobacterium somerae CS2105-BJ, genome GCF_022430525.1 (Fusobacteriota); 4 of 16 orthologous groups of one pathway present.

- AcnA, Aconitase A (COG1048; EC 4.2.1.3): MKD34_RS09895 (WP_240221245.1, 747 aa)
- SdhA, Succinate dehydrogenase, flavoprotein subunit (COG1053; EC 1.3.5.1): MKD34_RS03625 (WP_240219774.1, 530 aa), MKD34_RS04885 (WP_240218480.1, 587 aa), MKD34_RS09760 (WP_240221187.1, 845 aa), MKD34_RS09870 (WP_240221236.1, 560 aa), MKD34_RS09880 (WP_240221240.1, 565 aa), MKD34_RS10410 (WP_240221482.1, 560 aa), MKD34_RS10920 (WP_240220295.1, 565 aa)
- TtdA, Fumarate hydratase class I, N-terminal domain (COG1951; EC 4.2.1.2): MKD34_RS02935 (WP_240219641.1, 280 aa)
- FumA, Fumarate hydratase class I, C-terminal domain (COG1838; EC 4.2.1.2): MKD34_RS02930 (WP_240220052.1, 181 aa)
Not found in this genome: GltA (COG0372), AcnB (COG1049), Icd (COG0538), IcdM (COG2838), LeuB (COG0473), SucA (COG0567), SucD (COG0074), SucC (COG0045), SdhB/FrdB (COG0479), FumC (COG0114), Mdh (COG0039), AllD (COG2055)

Pathway or system: TCA cycle.
